Pathway: Cyanoamino acid metabolism - Bengtsoniella intestinalis
KEGG pathway bie00460
Organism: Bengtsoniella intestinalis (Prokaryotes > Bacteria > Clostridia > Bengtsoniella)
Genes are placed on KEGG's reference pathway by orthology. The organism may not use every step.
Only part of this genome's gene assignments is listed here.
Class: Metabolism > Metabolism of other amino acids

Reactions
* L-Aspartate => L-Asparagine. ATP + L-Aspartate + Ammonia <=> AMP + Diphosphate + L-Asparagine (R00483, EC 6.3.1.1). Catalysed by aspartate--ammonia ligase: asnA (RFF05_11860).
* Glycine <=> L-Serine. 5,10-Methylenetetrahydrofolate + Glycine + H2O <=> Tetrahydrofolate + L-Serine (R00945, EC 2.1.2.1). Catalysed by glycine hydroxymethyltransferase: glyA (RFF05_03270).
